Formaldehyde assimilation via RuMP pathway in Pseudomethylobacillus aquaticus

Class: One-carbon metabolism. Proteins placed by automatic annotation (unreviewed entries).

Sub-pathway: D-fructose 6-phosphate from D-ribulose 5-phosphate and formaldehyde
Step 1 of 2: 3-hexulose-6-phosphate synthase (EC 4.1.2.43). Genes: hxlA (ED236_10885, A0A3N0UYN0), hxlA (ED236_09160, A0A3N0UZA3)
  D-ribulose 5-phosphate + formaldehyde = D-arabino-hex-3-ulose 6-phosphate [RHEA:25201]
